Pathway: Glycerophospholipid metabolism - Pseudomonas fulva
KEGG pathway pfv00564
Organism: Pseudomonas fulva (Prokaryotes > Bacteria > other Gammaproteobacteria > Pseudomonas)
Genes are placed on KEGG's reference pathway by orthology. The organism may not use every step.
Class: Metabolism > Lipid metabolism

## Phosphatidylethanolamine (PE) biosynthesis, PA => PS => PE (module M00093, complete in this genome)
Step 1: Phosphatidate => CDP-diacylglycerol. CTP + Phosphatidate <=> Diphosphate + CDP-diacylglycerol (R01799, EC 2.7.7.41). Catalysed by phosphatidate cytidylyltransferase: Psefu_0005, Psefu_3427.
Step 2: CDP-diacylglycerol => Phosphatidylserine. CDP-diacylglycerol + L-Serine <=> CMP + Phosphatidylserine (R01800, EC 2.7.8.8). Catalysed by CDP-diacylglycerol---serine O-phosphatidyltransferase: Psefu_0865.
Step 3: Phosphatidylserine => Phosphatidylethanolamine. Phosphatidylserine <=> Phosphatidylethanolamine + CO2 (R02055, EC 4.1.1.65). Catalysed by phosphatidylserine decarboxylase: Psefu_4120.

## Further reactions
- 1,2-Diacyl-sn-glycerol => Phosphatidate. ATP + 1,2-Diacyl-sn-glycerol <=> ADP + Phosphatidate (R02240, EC 2.7.1.107). Catalysed by diacylglycerol kinase (ATP): Psefu_1333.
- sn-Glycero-3-phosphocholine => sn-Glycerol 3-phosphate + Choline. sn-Glycero-3-phosphocholine + H2O <=> Choline + sn-Glycerol 3-phosphate (R01030, EC 3.1.4.46). Catalysed by glycerophosphoryl diester phosphodiesterase: Psefu_4266, Psefu_2896.
- sn-Glycerol 3-phosphate <=> Glycerone phosphate. sn-Glycerol 3-phosphate + NAD+ <=> Glycerone phosphate + NADH + H+ (R00842, EC 1.1.1.94). Catalysed by glycerol-3-phosphate dehydrogenase (NAD(P)+): Psefu_2583.
- 1-Acyl-sn-glycerol 3-phosphate => Phosphatidate. Phosphatidate + CoA <=> 1-Acyl-sn-glycerol 3-phosphate + Acyl-CoA (R02241, EC 2.3.1.51). Catalysed by 1-acyl-sn-glycerol-3-phosphate acyltransferase: Psefu_0011.
- sn-Glycerol 3-phosphate <=> Glycerone phosphate. sn-Glycerol 3-phosphate + NADP+ <=> Glycerone phosphate + NADPH + H+ (R00844, EC 1.1.1.94). Catalysed by glycerol-3-phosphate dehydrogenase (NAD(P)+): Psefu_2583.
- sn-Glycerol 3-phosphate <=> Glycerone phosphate. sn-Glycerol 3-phosphate + FAD <=> Glycerone phosphate + FADH2 (R00848, EC 1.1.5.3). Catalysed by glycerol-3-phosphate dehydrogenase: Psefu_3225.
- sn-Glycerol 3-phosphate => 1-Acyl-sn-glycerol 3-phosphate. sn-Glycerol 3-phosphate + Acyl-CoA <=> 1-Acyl-sn-glycerol 3-phosphate + CoA (R00851, EC 2.3.1.15). Catalysed by glycerol-3-phosphate O-acyltransferase: Psefu_3515.
- sn-Glycerol 3-phosphate => 1-Acyl-sn-glycerol 3-phosphate. Acyl phosphate + sn-Glycerol 3-phosphate <=> 1-Acyl-sn-glycerol 3-phosphate + Orthophosphate (R12241, EC 2.3.1.275). Catalysed by acyl phosphate:glycerol-3-phosphate acyltransferase: Psefu_3956.
- Ethanolamine <=> Acetaldehyde. Ethanolamine <=> Acetaldehyde + Ammonia (R00749, EC 4.3.1.7). Catalysed by ethanolamine ammonia-lyase large subunit: Psefu_1077; ethanolamine ammonia-lyase small subunit: Psefu_1076.
- sn-Glycero-3-phosphoethanolamine => Ethanolamine + sn-Glycerol 3-phosphate. sn-Glycero-3-phosphoethanolamine + H2O <=> Ethanolamine + sn-Glycerol 3-phosphate (R01470, EC 3.1.4.46). Catalysed by glycerophosphoryl diester phosphodiesterase: Psefu_4266, Psefu_2896.
- CDP-diacylglycerol => Phosphatidylglycerophosphate. CDP-diacylglycerol + sn-Glycerol 3-phosphate <=> CMP + Phosphatidylglycerophosphate (R01801, EC 2.7.8.5). Catalysed by CDP-diacylglycerol---glycerol-3-phosphate 3-phosphatidyltransferase: Psefu_2430.
- Phosphatidylglycerophosphate => Phosphatidylglycerol. Phosphatidylglycerophosphate + H2O <=> Phosphatidylglycerol + Orthophosphate (R02029, EC 3.1.3.27). Catalysed by phosphatidylglycerophosphatase A: Psefu_0692.
- Phosphatidylglycerol => Cardiolipin. 2 Phosphatidylglycerol <=> Cardiolipin + Glycerol (R07390, EC 2.7.8.-). Catalysed by cardiolipin synthase A/B: Psefu_0076, Psefu_2802, Psefu_1191.
- Phosphatidylglycerol => Cardiolipin. Phosphatidylglycerol + Phosphatidylethanolamine <=> Cardiolipin + Ethanolamine (R11062, EC 2.7.8.-). Catalysed by cardiolipin synthase C: Psefu_0703.
- CDP-diacylglycerol => Phosphatidylcholine. CDP-diacylglycerol + Choline <=> CMP + Phosphatidylcholine (R05794, EC 2.7.8.24). Catalysed by phosphatidylcholine synthase: Psefu_1073.

## Compounds on the reference map, across all species
Acyl-CoA; L-Serine; Acetaldehyde; sn-Glycerol 3-phosphate; Glycerone phosphate; Choline; Phosphatidylcholine; Ethanolamine; CDP-diacylglycerol; CDP-choline; Phosphatidylglycerol; Ethanolamine phosphate; Phosphatidylethanolamine; Phosphatidate; CDP-glycerol; CDP-ethanolamine; Choline phosphate; sn-Glycerol 1-phosphate; 1,2-Diacyl-sn-glycerol; sn-Glycero-3-phosphocholine; 1-Acyl-sn-glycerol 3-phosphate; 1-Phosphatidyl-D-myo-inositol; N-Methylethanolamine phosphate; sn-Glycero-3-phosphoethanolamine; Phosphatidyl-N-methylethanolamine; Acetylcholine; Phosphatidylserine; Acylglycerone phosphate; 1-Acylglycerophosphoinositol; L-Serine-phosphoethanolamine; Phosphatidylglycerophosphate; 2-Acyl-sn-glycerol 3-phosphate; 1-Acyl-sn-glycero-3-phosphocholine; 2-Acyl-sn-glycero-3-phosphocholine; Phosphatidyl-N-dimethylethanolamine; 1-Acyl-sn-glycero-3-phosphoethanolamine; 3-(O-Geranylgeranyl)-sn-glycerol 1-phosphate; 2,3-Bis-(O-geranylgeranyl)-sn-glycerol 1-phosphate; 2-Acyl-sn-glycero-3-phosphoethanolamine; 2-Acyl-sn-glycero-3-phosphoserine; Aminoacyl-phosphatidylglycerol; Cardiolipin; Triethanolamine; Diethanolamine; Phosphodimethylethanolamine; CDP-2,3-bis-(O-geranylgeranyl)-sn-glycerol; 1-Acyl-sn-glycero-3-phosphoserine; 1-Acyl-sn-glycero-3-phosphoglycerol; Monolysocardiolipin; Diacylglycerylhomoserine; Diacylglyceryl-N,N,N-trimethylhomoserine; 2,3-Bis-(O-geranylgeranyl)-sn-glycero-1-phospho-L-serine; 2,3-Bis-(O-phytanyl)-sn-glycerol 1-phosphate; Heptaprenylglyceryl phosphate; Heptaprenylglycerol; Diacetylheptaprenylglycerol

## Modules complete in this genome
- Phosphatidylethanolamine (PE) biosynthesis, PA => PS => PE (M00093)

## Related pathways
- Glycolysis / Gluconeogenesis; Glycine, serine and threonine metabolism; Glycerolipid metabolism; Inositol phosphate metabolism; Pyruvate metabolism
